Adenosylcobalamin biosynthesis in Oceanobacillus oncorhynchi

Class: Cofactor biosynthesis. Proteins placed by automatic annotation (unreviewed entries).

Sub-pathway: adenosylcobalamin from cob(II)yrinate a,c-diamide
Step 2 of 7: corrinoid adenosyltransferase (EC 2.5.1.17). Genes: yvqK (BN997_03070, A0A0A1MU35)
  2 cob(II)yrinate a,c diamide + reduced [electron-transfer flavoprotein] + 2 ATP = 2 adenosylcob(III)yrinate a,c-diamide + 2 triphosphate + oxidized [electron-transfer flavoprotein] + 3 H(+) [RHEA:11528]
  2 cob(II)alamin + reduced [electron-transfer flavoprotein] + 2 ATP = 2 adenosylcob(III)alamin + 2 triphosphate + oxidized [electron-transfer flavoprotein] + 3 H(+) [RHEA:28671]
